1-deoxy-D-xylulose 5-phosphate biosynthesis in Blautia wexlerae

Class: Metabolic intermediate biosynthesis. Proteins placed by automatic annotation (unreviewed entries).

Sub-pathway: 1-deoxy-D-xylulose 5-phosphate from D-glyceraldehyde 3-phosphate and pyruvate
Step 1 of 1: 1-deoxy-D-xylulose-5-phosphate synthase (EC 2.2.1.7). Genes: dxs_2 (BWLFYP14_03068, A0A564WWS0)
  D-glyceraldehyde 3-phosphate + pyruvate + H(+) = 1-deoxy-D-xylulose 5-phosphate + CO2 [RHEA:12605]
